MapMan bin: RNA biosynthesis > RNA polymerase II-dependent transcription > upstream transcription pausing > regulatory protein (BDR)
Species: Asparagus officinalis
Database: MapMan bin assignment (PLAZA 5.0)
Identifier: 15.3.7.1
Parent bin: RNA biosynthesis > RNA polymerase II-dependent transcription > upstream transcription pausing

Genes assigned to this bin (1):
- evm.TU.AsparagusV1_02.1897.V1.1
